# Chromatin organisation > post-translational histone modification > PRC1 bifunctional histone ubiquitination and methylation reader complex > core components > modification reader component LHP1

Organism: Setaria viridis
Source: MapMan bin assignment (PLAZA 5.0)

Genes assigned to this bin (1):
- LOC117837940 (probable chromo domain-containing protein LHP1)

Identifier: 12.3.6.1.4
Parent bin: Chromatin organisation > post-translational histone modification > PRC1 bifunctional histone ubiquitination and methylation reader complex > core components
